A KEGG organism pathway
Organism: Siansivirga zeaxanthinifaciens (Prokaryotes > Bacteria > Bacteroidota > Siansivirga)
Projected from a reference pathway through KEGG orthologs, so not all of it need apply to this organism.
Only part of this genome's gene assignments is listed here.

Genes
AW14_13985: isocitrate dehydrogenase [K00031; EC 1.1.1.42]
AW14_01795: mevalonate kinase [K00869; EC 2.7.1.36]
AW14_09575: hydroxymethylglutaryl-CoA lyase [K01640; EC 4.1.3.4]
AW14_07325: AMP-dependent synthetase [K01897; EC 6.2.1.3]
AW14_04760: superoxide dismutase [K04564; EC 1.15.1.1]
AW14_07165: superoxide dismutase [K04565; EC 1.15.1.1]

This pathway is Peroxisome - Siansivirga zeaxanthinifaciens.
KEGG pathway sze04146
Class: Cellular Processes > Transport and catabolism
